Organism: Chlamydomonas reinhardtii
Source: MapMan bin assignment (MapMan 3, JGI v5.5)

Subgroup 1 (1):
- CHLRE_02g144400v5 (uncharacterized protein)

MapMan bin: protein > synthesis > ribosomal protein > prokaryotic > non-organellar > 30S subunit;protein > synthesis > ribosomal protein > prokaryotic > unknown organellar > 30S subunit > S12;protein > synthesis > ribosomal protein > prokaryotic > mitochondrion > 50S subunit > L2;protein > synthesis
Parent bin: protein > synthesis > ribosomal protein > prokaryotic > non-organellar > 30S subunit;protein > synthesis > ribosomal protein > prokaryotic > unknown organellar > 30S subunit > S12;protein > synthesis > ribosomal protein > prokaryotic > mitochondrion > 50S subunit > L2;protein
Child terms with annotated genes: protein > synthesis > ribosomal protein > prokaryotic > non-organellar > 30S subunit;protein > synthesis > ribosomal protein > prokaryotic > unknown organellar > 30S subunit > S12;protein > synthesis > ribosomal protein > prokaryotic > mitochondrion > 50S subunit > L2;protein > synthesis > ribosomal protein (1)
